Galactose metabolism in Chitinibacter fontanus

Class: Carbohydrate metabolism. Proteins placed by automatic annotation (unreviewed entries).

Member: UDP-glucose 4-epimerase (EC 5.1.3.2). Genes: galE (HZU75_05340, A0A7D5V9V0)
  UDP-alpha-D-glucose = UDP-alpha-D-galactose [RHEA:22168]
